# Fatty acid degradation - Methanothermus fervidus
KEGG pathway mfv00071
Organism: Methanothermus fervidus (Prokaryotes > Archaea > Methanobacteriota > Methanothermus)
Derived from the reference map by orthology, which does not show that the pathway is active here.
Class: Metabolism > Lipid metabolism

Reactions:
  3-Oxohexanoyl-CoA <=> Butanoyl-CoA + Acetyl-CoA. Acetyl-CoA + Butanoyl-CoA <=> CoA + 3-Oxohexanoyl-CoA (R01177, EC 2.3.1.9). Catalysed by acetyl-CoA C-acetyltransferase: Mfer_0082.
  Acetoacetyl-CoA <=> Acetyl-CoA. 2 Acetyl-CoA <=> CoA + Acetoacetyl-CoA (R00238, EC 2.3.1.9). Catalysed by acetyl-CoA C-acetyltransferase: Mfer_0082.
